L-phenylalanine degradation in Sistotremastrum niveocremeum HHB9708

Class: Amino-acid degradation. Proteins placed by automatic annotation (unreviewed entries).

Other members. Genes: SISNIDRAFT_520083 (A0A164R3C2)
